Regulon: OGLUM06G06300 targets (part 2 of 7)
Species: Oryza glumaepatula
Database: PlantRegMap
Method: promoter scan with the factor's binding motif, no further support

Genes with the motif in their promoter, continued:
OGLUM07G06520, OGLUM10G15590, OGLUM07G19790, OGLUM09G02980, OGLUM08G04900, OGLUM01G17390, OGLUM01G07810, OGLUM12G20310, OGLUM05G15120, OGLUM03G30720, EPlOGLuG00000002789, OGLUM07G19590, OGLUM05G06770, OGLUM06G12280, OGLUM09G20680, OGLUM11G01030, OGLUM03G21740, OGLUM02G10580, OGLUM06G23850, OGLUM06G26220, OGLUM02G35450, OGLUM06G02010, OGLUM10G02590, OGLUM01G29440, OGLUM03G12900,
EPlOGLuG00000000268, OGLUM05G16570, OGLUM03G24430, OGLUM08G08790, OGLUM08G03100, OGLUM02G34390, OGLUM07G03200, OGLUM04G28340, OGLUM02G05190, OGLUM03G25060, OGLUM08G19530, OGLUM02G15160, OGLUM12G04300, OGLUM01G42570, OGLUM04G09180, OGLUM07G07740, OGLUM06G07410, OGLUM04G12600, OGLUM01G23560, OGLUM01G13130, OGLUM11G22190, OGLUM02G03160, OGLUM01G35120, OGLUM01G46580, OGLUM01G21790,
OGLUM01G12550, OGLUM09G13080, OGLUM12G00050, OGLUM11G18110, OGLUM07G05810, OGLUM11G18600, OGLUM11G21560, OGLUM01G06380, OGLUM10G08540, OGLUM03G25990, OGLUM01G29820, OGLUM09G14650, OGLUM01G11810, OGLUM06G21550, OGLUM02G01780, OGLUM08G10650, OGLUM09G20520, OGLUM06G22060, OGLUM08G09380, OGLUM01G39980, OGLUM05G04700, OGLUM02G36040, OGLUM02G09240, OGLUM05G01570, OGLUM12G03760,
OGLUM10G19670, OGLUM08G00820, OGLUM03G14870, OGLUM02G15060, OGLUM06G17770, OGLUM11G06680, OGLUM09G07710, OGLUM02G20800, OGLUM05G14580, OGLUM05G28680, OGLUM10G14740, OGLUM07G24770, OGLUM03G03330, OGLUM07G25120, OGLUM07G06860, OGLUM01G31160, OGLUM08G20820, OGLUM11G13010, OGLUM10G12220, OGLUM08G23970, OGLUM10G01830, OGLUM03G19350, OGLUM03G33020, OGLUM03G04870, OGLUM11G21220,
OGLUM11G03440, OGLUM03G34300, OGLUM08G00360, OGLUM01G13110, OGLUM08G18060, OGLUM03G31110, OGLUM05G02040, OGLUM02G17210, OGLUM01G11720, OGLUM11G10970, OGLUM10G07050, OGLUM01G07570, OGLUM07G02980, OGLUM10G13690, OGLUM05G25270, OGLUM03G11980, OGLUM12G16610, OGLUM05G20950, OGLUM01G17720, OGLUM08G22040, OGLUM01G28930, OGLUM01G06610, OGLUM01G04240, OGLUM05G18460, OGLUM12G16460,
OGLUM01G21930, OGLUM03G28670, OGLUM04G05010, OGLUM06G21920, OGLUM01G38460, OGLUM08G01520, OGLUM03G08850, OGLUM09G20920, OGLUM03G33660, OGLUM05G25480, OGLUM05G05580, OGLUM01G12980, OGLUM02G06030, OGLUM12G16560, OGLUM03G03650, OGLUM10G02230, OGLUM11G04190, OGLUM11G02670, OGLUM05G13870, OGLUM07G25480, OGLUM03G25530, OGLUM05G00680, OGLUM02G02730, OGLUM10G04380, OGLUM02G04320,
OGLUM02G10670, OGLUM05G26740, OGLUM05G24380, OGLUM02G31940, OGLUM02G26850, OGLUM01G48270, OGLUM03G30280, OGLUM11G05870, OGLUM04G15800, OGLUM10G08320, OGLUM09G02200, OGLUM07G15330, OGLUM06G16540, OGLUM07G06560, OGLUM06G23980, OGLUM09G09610, OGLUM04G24020, OGLUM01G16520, OGLUM04G22780, OGLUM04G12790, OGLUM12G22090, OGLUM02G16320, OGLUM04G19890, OGLUM02G10480, OGLUM07G06620,
OGLUM05G17930, OGLUM07G15640, OGLUM02G36320, OGLUM03G28940, OGLUM09G06220, OGLUM07G02750, OGLUM02G26890, OGLUM09G06400, OGLUM01G10880, OGLUM01G23800, OGLUM11G18870, OGLUM11G07350, OGLUM10G17720, OGLUM04G08840, OGLUM12G10440, OGLUM05G20230, OGLUM03G32160, OGLUM01G30520, OGLUM02G30770, OGLUM06G14160, OGLUM07G01900, OGLUM05G01700, OGLUM03G28620, OGLUM02G02040, OGLUM05G06970,
OGLUM11G04590, OGLUM08G02670, OGLUM02G34220, OGLUM05G11100, OGLUM07G04750, OGLUM01G02410, OGLUM05G15100, OGLUM11G03070, OGLUM06G05570, OGLUM10G08690, OGLUM03G06310, OGLUM02G06580, OGLUM02G38600, OGLUM05G04940, OGLUM06G02640, OGLUM09G15930, OGLUM09G01480, OGLUM02G12350, OGLUM01G34990, OGLUM11G04110, OGLUM06G25640, OGLUM02G26430, OGLUM04G26020, OGLUM01G16560, OGLUM07G04430,
OGLUM08G05920, OGLUM04G17810, OGLUM11G18270, OGLUM10G18930, OGLUM04G13340, OGLUM10G16180, OGLUM04G25790, OGLUM03G33410, OGLUM03G37140, OGLUM01G40320, OGLUM03G40030, OGLUM06G28740, EPlOGLuG00000002762, OGLUM05G03380, OGLUM06G25940, OGLUM01G18920, OGLUM12G02790, OGLUM04G10760, OGLUM05G26080, OGLUM03G19190, OGLUM02G26260, OGLUM01G02820, OGLUM01G40940, OGLUM07G09470, OGLUM10G07210,
OGLUM05G25920, OGLUM01G37390, OGLUM07G26210, OGLUM02G28160, OGLUM12G14290, OGLUM05G13550, OGLUM12G17710, OGLUM08G18380, OGLUM02G35090, OGLUM08G07240, OGLUM04G02620, OGLUM01G23650, OGLUM10G02540, OGLUM10G15940, OGLUM09G10110, OGLUM11G03280, OGLUM09G13070, OGLUM05G21870, EPlOGLuG00000000284, OGLUM07G17460, OGLUM05G03200, OGLUM10G12250, OGLUM10G08330, OGLUM02G34980, OGLUM06G13700,
OGLUM06G23700, OGLUM04G06000, OGLUM08G07810, OGLUM01G12520, OGLUM07G05680, OGLUM03G27550, OGLUM05G03890, OGLUM09G14060, OGLUM02G20650, OGLUM08G07720, OGLUM06G03380, OGLUM01G13230, OGLUM03G28160, OGLUM08G07070, OGLUM01G45540, OGLUM01G33930, OGLUM01G02570, OGLUM01G50060, OGLUM02G15740, OGLUM01G46820, OGLUM01G27510, OGLUM09G04500, OGLUM12G08860, OGLUM12G10660, OGLUM05G29550,
OGLUM12G12210, OGLUM02G05120, OGLUM09G03850, OGLUM07G05430, OGLUM06G25130, OGLUM09G20260, OGLUM02G01170, OGLUM02G23050, OGLUM12G17940, OGLUM01G43580, OGLUM09G18370, OGLUM09G03540, OGLUM10G19290, OGLUM04G23600, OGLUM03G12560, OGLUM09G17220, OGLUM06G06230, OGLUM02G22160, OGLUM05G03550, OGLUM10G11010, OGLUM01G12220, OGLUM02G34300, OGLUM02G21750, OGLUM05G23190, OGLUM10G16230,
OGLUM09G14270, OGLUM12G00120, OGLUM09G08660, OGLUM06G24250, OGLUM10G17750, OGLUM01G14230, OGLUM07G27060, OGLUM05G06030, OGLUM03G31320, OGLUM05G02770, OGLUM12G14980, OGLUM05G16980, OGLUM03G16960, OGLUM07G12530, OGLUM11G20430, OGLUM03G31580, OGLUM11G06370, OGLUM07G01540, OGLUM03G10340, OGLUM05G06850, OGLUM04G08060, OGLUM02G39690, OGLUM07G09080, OGLUM04G07180, OGLUM10G01310,
OGLUM03G19240, OGLUM05G06780, OGLUM09G05400, OGLUM12G06100, OGLUM02G20300, OGLUM09G15090, OGLUM12G16320, OGLUM09G10330, OGLUM01G34000, OGLUM07G10620, OGLUM02G27020, OGLUM06G20970, OGLUM05G24460, OGLUM08G11830, OGLUM01G37940, OGLUM01G44970, OGLUM10G18510, OGLUM05G10000, OGLUM01G05680, OGLUM11G06430, OGLUM11G09720, OGLUM04G14470, OGLUM02G22920, OGLUM04G14920, OGLUM01G25730,
OGLUM08G21130, OGLUM04G20660, OGLUM03G00870, OGLUM01G37680, EPlOGLuG00000000609, OGLUM05G05450, OGLUM09G04370, OGLUM06G25600, OGLUM04G30470, OGLUM01G15840, OGLUM10G06680, OGLUM12G19940, OGLUM11G10420, OGLUM03G36380, OGLUM07G21860, OGLUM01G19820, OGLUM06G23530, OGLUM01G25120, OGLUM08G05150, OGLUM08G06290, OGLUM03G34560, OGLUM06G09960, OGLUM01G39890, OGLUM12G06620, OGLUM09G11990,
OGLUM10G08670, OGLUM01G42560, OGLUM08G09520, OGLUM01G05970, OGLUM04G21320, OGLUM01G41320, OGLUM04G20720, OGLUM09G05220, OGLUM01G18600, OGLUM12G18270, OGLUM04G18390, OGLUM08G25250, OGLUM03G09070, OGLUM01G01020, OGLUM11G07800, OGLUM07G23000, OGLUM08G02850, OGLUM12G11270, OGLUM09G02940, OGLUM11G08550, OGLUM11G07530, OGLUM02G22790, OGLUM12G03880, OGLUM07G10410, OGLUM07G13800,
OGLUM06G21380, OGLUM01G09310, OGLUM09G14620, OGLUM02G34270, OGLUM01G36240, OGLUM02G25520, OGLUM05G02600, OGLUM03G27960, OGLUM06G04170, OGLUM06G05330, OGLUM04G29920, OGLUM06G22570, OGLUM10G15570, OGLUM11G01900, OGLUM05G29290, OGLUM08G08420, OGLUM05G25950, OGLUM06G29210, OGLUM09G16100, OGLUM09G05550, OGLUM05G24230, OGLUM01G24690, OGLUM06G21830, OGLUM02G18560, OGLUM09G07540,
OGLUM04G16870, OGLUM07G08090, OGLUM08G11940, OGLUM06G13390, OGLUM11G16150, OGLUM01G45270, OGLUM06G21750, OGLUM05G21450, OGLUM10G11980, OGLUM03G05500, OGLUM03G29050, OGLUM03G32120, OGLUM03G22730, OGLUM01G22820, OGLUM03G18090, OGLUM09G18030, OGLUM04G17860, OGLUM02G03050, OGLUM04G05920, OGLUM03G14200, OGLUM03G07430, OGLUM01G00290, OGLUM02G36280, OGLUM04G21710, OGLUM08G15420,
OGLUM06G26710, OGLUM01G10490, OGLUM06G05810, OGLUM09G16110, OGLUM07G18800, OGLUM03G11370, OGLUM06G05370, OGLUM01G49980, OGLUM01G45820, OGLUM11G04580, OGLUM01G47150, OGLUM01G18750, OGLUM10G08900, OGLUM11G20330, OGLUM01G03910, OGLUM01G06180, OGLUM01G43490, OGLUM02G30800, OGLUM11G11480, OGLUM10G02130, OGLUM10G08570, OGLUM01G27990, OGLUM04G30090, OGLUM04G24460, OGLUM09G03790,
OGLUM03G27030, OGLUM07G23260, OGLUM02G38460, OGLUM04G11650, OGLUM03G12790, OGLUM01G27680, OGLUM03G41600, OGLUM02G02060, OGLUM02G29410, OGLUM03G09850, OGLUM01G34830, OGLUM02G09180, OGLUM02G35030, OGLUM07G23190, OGLUM05G23170, OGLUM04G25380, OGLUM01G03040, OGLUM05G01690, OGLUM05G09120, OGLUM06G29540, OGLUM03G36180, OGLUM03G40950, OGLUM02G18540, OGLUM06G26820, OGLUM03G17330,
OGLUM04G23060, OGLUM09G09060, OGLUM07G06340, OGLUM02G29330, OGLUM08G20280, OGLUM09G17180, OGLUM08G22920, OGLUM03G27910, OGLUM01G38030, OGLUM07G15550, OGLUM10G11670, OGLUM09G00100, OGLUM10G16660, OGLUM02G38420, OGLUM10G02150, OGLUM01G07480, OGLUM01G43920, OGLUM05G04710, OGLUM09G10370, OGLUM06G10370, OGLUM03G40210, OGLUM03G29660, OGLUM05G06820, OGLUM08G06280, OGLUM03G08950,
OGLUM11G01230, OGLUM02G14350, OGLUM03G33220, OGLUM02G38250, OGLUM06G16770, OGLUM03G19200, OGLUM12G16570, OGLUM06G14820, OGLUM01G15460, OGLUM01G24680, OGLUM11G08340, OGLUM09G11840, OGLUM10G16950, OGLUM08G15020, OGLUM08G16410, OGLUM04G16890, OGLUM10G01500, OGLUM12G14640, OGLUM01G37530, OGLUM01G35310, OGLUM05G21940, OGLUM03G27790, EPlOGLuG00000003131, OGLUM07G15390, OGLUM01G39710,
OGLUM03G30560, OGLUM02G24090, OGLUM06G25160, OGLUM10G17990, OGLUM03G23040, OGLUM07G07810, OGLUM04G21650, OGLUM08G24880, OGLUM05G29060, OGLUM11G20460, OGLUM01G13600, OGLUM10G00940, OGLUM12G03050, OGLUM05G03970, OGLUM03G18730, OGLUM03G37570, OGLUM04G04230, OGLUM01G19230, OGLUM05G05650, OGLUM04G11620, OGLUM05G26510, OGLUM10G11900, OGLUM02G30170, OGLUM11G13370, OGLUM09G01810,
OGLUM05G17080, OGLUM12G12220, OGLUM11G03010, EPlOGLuG00000000783, OGLUM09G13720, OGLUM12G03190, OGLUM01G19970, OGLUM11G05150, OGLUM03G12450, OGLUM03G02150, OGLUM08G00130, OGLUM10G14110, OGLUM04G28800, OGLUM03G32760, OGLUM10G12650, OGLUM05G26040, OGLUM01G12010, OGLUM02G14430, OGLUM05G28790, OGLUM12G02830, OGLUM07G17740, OGLUM06G22690, OGLUM12G10970, OGLUM05G03220, OGLUM02G24790,
OGLUM02G16030, OGLUM06G25280, OGLUM11G01780, OGLUM05G14640, OGLUM12G07080, OGLUM05G20820, OGLUM05G18720, OGLUM03G31120, OGLUM07G01380, OGLUM10G04710, OGLUM03G02120, OGLUM03G07730, OGLUM05G18470, OGLUM01G06150, OGLUM11G12740, OGLUM03G02280, OGLUM01G25790, OGLUM01G17810, OGLUM05G23750, OGLUM01G04040, OGLUM09G13420, OGLUM03G10890, OGLUM04G29440, OGLUM03G21450, OGLUM02G20700,
OGLUM06G00870, OGLUM10G08290, OGLUM03G36760, OGLUM05G03490, OGLUM06G29010, OGLUM04G00860, OGLUM04G22350, OGLUM01G38470, OGLUM04G29790, OGLUM11G04990, OGLUM10G02510, OGLUM01G36600, OGLUM10G12870, OGLUM09G06690, OGLUM10G08720, OGLUM10G15520, OGLUM06G26370, OGLUM01G03530, OGLUM05G27770, OGLUM01G13290, OGLUM04G29370, OGLUM04G09320, OGLUM09G09270, OGLUM07G05490, OGLUM11G00910,
OGLUM05G00360, OGLUM08G11470, OGLUM11G05710, OGLUM09G03080, OGLUM11G17580, OGLUM01G25830, OGLUM10G18130, OGLUM01G09950, OGLUM06G13400, OGLUM01G42510, OGLUM05G24430, OGLUM04G02420, OGLUM05G23350, OGLUM07G19730, OGLUM11G08980, OGLUM10G03120, OGLUM09G03200, OGLUM02G10110, OGLUM05G15140, OGLUM01G17000, OGLUM05G15550, OGLUM10G06940, OGLUM07G23270, OGLUM05G03030, OGLUM01G33440,
OGLUM10G00070, OGLUM02G08340, OGLUM01G10010, OGLUM03G13540, OGLUM01G37920, OGLUM07G24530, OGLUM07G20890, OGLUM08G15860, OGLUM05G05050, OGLUM03G02720, OGLUM02G10300, OGLUM03G28660, OGLUM05G29050, OGLUM06G19450, OGLUM07G07590, OGLUM11G08210, OGLUM01G23240, OGLUM03G04420, OGLUM04G00900, OGLUM06G22220, OGLUM12G14910, OGLUM03G09530, OGLUM01G15180, EPlOGLuG00000000464, OGLUM12G07440,
OGLUM01G31450, OGLUM12G11360, OGLUM10G16790, OGLUM11G08930, OGLUM09G02860, OGLUM10G14430, OGLUM02G31710, OGLUM11G04240, OGLUM09G17080, OGLUM04G21080, OGLUM01G39340, OGLUM09G12500, OGLUM04G07360, OGLUM12G07000, OGLUM03G20520, OGLUM11G13230, OGLUM02G17530, OGLUM10G13730, OGLUM05G12570, OGLUM01G33800, OGLUM06G08790, OGLUM02G00120, OGLUM08G14620, OGLUM08G24960, OGLUM05G02880,
OGLUM05G29170, OGLUM09G14320, OGLUM11G05730, OGLUM12G06980, OGLUM12G18250, OGLUM02G26490, OGLUM05G13890, OGLUM03G01080, OGLUM04G13870, OGLUM04G14350, OGLUM02G13350, OGLUM03G17170, OGLUM04G06410, OGLUM07G21750, OGLUM02G05810, OGLUM06G27350, OGLUM01G42100, OGLUM02G34360, OGLUM07G21490, OGLUM09G11310, OGLUM08G05480, OGLUM08G06470, OGLUM03G37510, OGLUM10G09570, OGLUM09G08990,
EPlOGLuG00000000110, OGLUM02G32830, OGLUM11G12650, OGLUM01G28670, OGLUM05G28940, OGLUM08G15270, OGLUM12G04710, OGLUM02G24160, OGLUM03G08210, OGLUM11G15510, OGLUM03G32830, OGLUM03G10790, OGLUM02G19350, OGLUM10G07980, OGLUM01G36320, OGLUM12G21690, OGLUM03G32450, OGLUM03G04320, OGLUM02G27140, OGLUM07G06320, OGLUM02G09000, OGLUM10G16380, OGLUM05G14260, OGLUM03G32530, OGLUM02G02270,
OGLUM03G27260, OGLUM07G25090, OGLUM07G14220, OGLUM02G21930, OGLUM10G14590, OGLUM03G08490, OGLUM01G01300, OGLUM07G24980, OGLUM02G39660, OGLUM09G15570, OGLUM09G11690, OGLUM07G06430, OGLUM02G13870, OGLUM03G12390, OGLUM04G14640, OGLUM12G05420, OGLUM03G38010, OGLUM02G09680, OGLUM03G22490, OGLUM06G19420, OGLUM08G23070, OGLUM06G10050, OGLUM03G37020, OGLUM08G00520, OGLUM09G11920,
OGLUM09G01050, OGLUM03G04470, OGLUM02G21080, OGLUM09G02080, OGLUM01G08540, OGLUM05G08490, OGLUM09G07830, OGLUM08G07790, OGLUM04G04460, OGLUM06G14420, OGLUM06G04750, OGLUM02G34820, OGLUM03G00350, OGLUM06G25200, OGLUM07G06670, EPlOGLuG00000000241, OGLUM05G21900, OGLUM01G34920, OGLUM06G01730, OGLUM10G12860, OGLUM03G28040, OGLUM08G20170, OGLUM07G01340, OGLUM01G28000, OGLUM04G28080,
OGLUM06G02230, OGLUM09G18000, OGLUM12G20900, OGLUM10G10380, EPlOGLuG00000002648, OGLUM05G17800, OGLUM02G21230, OGLUM02G22190, OGLUM01G23980, OGLUM12G14510, OGLUM03G13180, OGLUM10G14870, OGLUM08G13940, OGLUM03G17160, OGLUM09G15310, OGLUM04G24140, OGLUM11G02980, OGLUM06G04640, OGLUM01G44290, OGLUM11G16570, OGLUM07G00910, OGLUM05G02100, OGLUM03G07930, EPlOGLuG00000002331, OGLUM02G20400,
OGLUM07G00680, OGLUM01G32300, OGLUM06G16840, OGLUM05G11320, OGLUM06G21960, OGLUM04G14450, OGLUM03G07500, OGLUM08G08410, OGLUM07G24570, OGLUM02G23400, OGLUM11G18790, EPlOGLuG00000003561, OGLUM02G11100, OGLUM12G08460, OGLUM03G13960, OGLUM02G08130, OGLUM08G02890, OGLUM02G05360, OGLUM02G09270, EPlOGLuG00000002313, OGLUM03G06350, OGLUM07G10900, OGLUM03G09660, OGLUM06G27420, OGLUM01G10550,
OGLUM09G11820, OGLUM05G24030, OGLUM01G22130, OGLUM10G01090, OGLUM08G15710, OGLUM04G14910, OGLUM04G21310, OGLUM01G08880, OGLUM01G28340, OGLUM07G08310, OGLUM01G07280, OGLUM09G16510, OGLUM01G36410, OGLUM03G19380, OGLUM01G16360, OGLUM12G04460, OGLUM01G42320, OGLUM02G35520, OGLUM06G10270, OGLUM06G07670, OGLUM08G18730, OGLUM03G25050, OGLUM02G38340, OGLUM03G41270, OGLUM06G28920,
OGLUM01G15800, OGLUM10G18090, OGLUM02G24470, OGLUM03G02030, OGLUM06G09500, OGLUM09G17150, OGLUM04G07410, OGLUM11G14520, OGLUM06G20360, OGLUM05G21830, OGLUM01G26420, OGLUM02G34400, OGLUM07G08640, OGLUM04G00680, OGLUM05G26640, EPlOGLuG00000000577, OGLUM06G18640, OGLUM01G44790, EPlOGLuG00000000283, OGLUM06G28040, OGLUM10G06280, OGLUM04G04010, OGLUM10G00420, OGLUM11G06520, OGLUM11G22910,
OGLUM03G16600, OGLUM12G05400, OGLUM01G05880, OGLUM07G08400, OGLUM07G06280, OGLUM01G22160, OGLUM01G07420, OGLUM11G02960, OGLUM06G17160, OGLUM06G26230, OGLUM03G18460, OGLUM10G07800, OGLUM09G06030, OGLUM08G00570, OGLUM02G05860, OGLUM03G01130, OGLUM01G24440, OGLUM03G07610, OGLUM04G16710, OGLUM08G21100, OGLUM04G01190, OGLUM04G11220, OGLUM04G24560, OGLUM08G16580, OGLUM09G15980,
OGLUM03G19480, OGLUM01G28940, OGLUM04G00760, OGLUM01G14790, OGLUM08G04770, OGLUM07G04010, OGLUM11G04630, OGLUM05G29690, OGLUM09G08120, OGLUM12G09710, OGLUM04G10180, OGLUM09G17450, OGLUM01G17200, OGLUM02G33480, OGLUM10G05740, OGLUM06G05830, OGLUM06G16730, OGLUM12G17730, OGLUM01G45300, OGLUM10G05770, OGLUM11G19530, OGLUM06G24010, OGLUM09G05840, OGLUM03G04740, OGLUM09G17630,
OGLUM01G24560, OGLUM06G02480, OGLUM04G01100, OGLUM10G11350, OGLUM09G06680, OGLUM11G15750, OGLUM12G14400, OGLUM09G08320, OGLUM05G28200, OGLUM11G11330, OGLUM01G05350, OGLUM01G02420, OGLUM03G08370, OGLUM07G21310, OGLUM06G12720, OGLUM04G03630, OGLUM03G02430, OGLUM04G11170, OGLUM06G04120, OGLUM07G10790, OGLUM08G23720, OGLUM01G39120, OGLUM10G13480, OGLUM03G13240, OGLUM01G22240,
OGLUM11G14400, OGLUM04G13360, OGLUM07G04620, OGLUM11G03720, EPlOGLuG00000003427, OGLUM12G06070, OGLUM05G03680, OGLUM01G11130, OGLUM10G17600, OGLUM02G20150, OGLUM11G03760, OGLUM07G23230, OGLUM12G09150, OGLUM07G07260, OGLUM06G10550, OGLUM01G21450, OGLUM01G12940, OGLUM03G34590, OGLUM09G16550, OGLUM05G26220, OGLUM01G05560, OGLUM02G30340, OGLUM12G17810, OGLUM12G16360, OGLUM07G01570,
OGLUM12G09760, OGLUM03G05680, OGLUM02G20900, OGLUM03G03480, OGLUM04G09950, OGLUM05G16860, OGLUM08G20190, OGLUM05G19020, OGLUM06G28470, OGLUM06G27600, OGLUM07G25630, OGLUM11G05840, OGLUM11G14170, OGLUM10G18850, OGLUM01G24400, OGLUM02G10330, OGLUM11G10820, OGLUM07G15740, OGLUM11G21960, OGLUM03G33960, OGLUM03G11170, OGLUM03G05000, OGLUM08G23950, OGLUM12G15000, OGLUM03G02040,
OGLUM01G01970, OGLUM05G03800, OGLUM01G10160, OGLUM12G20400, OGLUM02G12090, OGLUM11G17310, OGLUM03G24630, OGLUM08G01920, OGLUM01G49840, OGLUM10G14910, OGLUM11G05680, OGLUM10G18470, OGLUM07G09350, OGLUM04G08430, OGLUM08G07220, OGLUM03G26830, OGLUM06G21370, EPlOGLuG00000000448, OGLUM05G06700, OGLUM01G30390, OGLUM06G06850, OGLUM07G10030, OGLUM05G27460, EPlOGLuG00000000098, OGLUM02G36450,
OGLUM03G05930, OGLUM06G24760, OGLUM01G02920, OGLUM02G13190, OGLUM01G15570, OGLUM07G10120, OGLUM03G28630, OGLUM08G17530, OGLUM02G10500, OGLUM07G13860, EPlOGLuG00000000538, OGLUM01G26240, OGLUM03G36690, OGLUM03G39500, OGLUM03G02880, OGLUM08G00290, EPlOGLuG00000002246, OGLUM03G24900, OGLUM03G05300, OGLUM03G05060, OGLUM06G21790, OGLUM02G20500, OGLUM07G07930, OGLUM01G10390, OGLUM03G28950,
OGLUM01G03390, OGLUM07G00100, OGLUM03G18320, OGLUM05G01230, OGLUM10G10770, OGLUM08G11680, OGLUM06G21870, OGLUM12G19580, OGLUM05G13470, OGLUM01G33750, OGLUM09G00630, OGLUM05G21390, OGLUM08G25370, EPlOGLuG00000000772, OGLUM04G08540, OGLUM08G09870, OGLUM03G08260, OGLUM08G20490, OGLUM01G43210, OGLUM09G14600, OGLUM11G21840, OGLUM02G12440, OGLUM11G13860, OGLUM07G14330, OGLUM05G18580,
OGLUM04G20870, OGLUM10G15060, OGLUM09G08500, OGLUM02G09960, OGLUM03G40010, OGLUM04G13630, OGLUM01G03320, OGLUM01G03160, OGLUM03G14450, OGLUM09G00430, OGLUM08G17980, OGLUM03G33520, OGLUM08G07830, OGLUM09G08470, OGLUM09G13950, OGLUM02G15850, OGLUM02G29690, OGLUM05G20480, OGLUM09G06710, OGLUM06G18290, OGLUM12G10010, OGLUM07G09990, OGLUM01G11990, OGLUM01G45220, OGLUM09G04090,
OGLUM08G17040, OGLUM07G06240, OGLUM04G00640, OGLUM01G35490, OGLUM09G02870, OGLUM06G05150, OGLUM12G17100, OGLUM04G28970, OGLUM10G10140, OGLUM03G38710, OGLUM03G32570, OGLUM03G20600, OGLUM02G13780, OGLUM04G25000, OGLUM09G10960, OGLUM01G47580, OGLUM05G20400, OGLUM12G01810, OGLUM02G31060, EPlOGLuG00000000174, OGLUM03G32870, OGLUM02G12960, OGLUM10G18300, OGLUM07G26810, OGLUM01G20940,
OGLUM12G13310, OGLUM02G09160, OGLUM04G29260, OGLUM03G15230, OGLUM03G33240, OGLUM10G16170, OGLUM04G12470, EPlOGLuG00000002692, OGLUM08G19150, OGLUM07G02740, OGLUM01G18940, OGLUM03G07940, OGLUM03G14890, OGLUM12G11510, OGLUM10G08430, OGLUM01G22330, OGLUM01G28440, OGLUM07G04660, OGLUM04G08810, OGLUM04G19090, OGLUM05G22750, OGLUM11G22310, OGLUM12G12840, OGLUM09G17680, OGLUM03G17110,
OGLUM01G43400, OGLUM10G08040, OGLUM06G21610, OGLUM08G14830, OGLUM08G06530, OGLUM07G26300, OGLUM06G19980, OGLUM07G18280, OGLUM02G00930, OGLUM05G21000, OGLUM02G31470, OGLUM12G01530, OGLUM06G21170, OGLUM02G08090, OGLUM03G39990, OGLUM11G00520, OGLUM05G24320, OGLUM02G18020, OGLUM08G14130, OGLUM01G11350, OGLUM02G36340, OGLUM02G13020, OGLUM01G14730, OGLUM03G24470, OGLUM12G15310,
OGLUM07G23480, OGLUM08G20350, OGLUM10G01140, OGLUM01G38380, OGLUM06G00220, OGLUM04G18410, OGLUM05G26760, OGLUM01G40980, OGLUM02G12500, OGLUM07G14050, OGLUM05G09660, OGLUM02G37120, OGLUM03G16990, OGLUM03G22450, OGLUM01G03280, OGLUM05G13930, OGLUM05G12780, OGLUM05G21820, OGLUM04G11580, OGLUM06G08480, OGLUM11G07890, OGLUM01G03380, OGLUM03G15080, OGLUM03G24810, OGLUM01G03030,
OGLUM03G23170, OGLUM03G33600, OGLUM01G11610, OGLUM06G12920, OGLUM08G10760, OGLUM06G07800, EPlOGLuG00000003291, OGLUM04G16010, OGLUM03G20010, OGLUM10G03560, OGLUM03G29210, OGLUM02G04370, OGLUM09G10680, OGLUM09G01850, OGLUM02G19210, OGLUM11G14010, OGLUM04G28700, OGLUM08G21770, OGLUM12G05670, OGLUM02G27120, OGLUM01G17460, OGLUM01G40480, OGLUM08G04660, OGLUM08G15120, OGLUM04G27500,
OGLUM12G20200, OGLUM04G05220, OGLUM02G07440, OGLUM04G04680, OGLUM10G11170, OGLUM01G40900, OGLUM10G09600, OGLUM04G03000, OGLUM12G15530, OGLUM05G19590, OGLUM01G14460, OGLUM01G29190, OGLUM01G43610, OGLUM01G24140, OGLUM06G07450, OGLUM01G49930, OGLUM11G01840, OGLUM01G50160, OGLUM08G16530, OGLUM02G05480, OGLUM06G29110, EPlOGLuG00000002297, OGLUM09G04210, EPlOGLuG00000000142, OGLUM02G18500,
OGLUM05G03010, OGLUM09G05470, OGLUM08G16520, OGLUM04G08210, OGLUM10G12440, OGLUM02G21770, OGLUM10G05550, OGLUM01G13620, OGLUM06G28620, OGLUM01G46890, OGLUM03G00540, OGLUM02G31270, OGLUM08G12540, OGLUM07G05580, OGLUM07G02140, OGLUM06G05090, OGLUM01G22530, OGLUM08G07450, OGLUM05G23000, OGLUM07G13970, OGLUM03G38900, OGLUM09G01180, OGLUM06G26120, OGLUM12G19210, OGLUM11G18350,
OGLUM01G34610, OGLUM02G29580, OGLUM03G07910, OGLUM01G27150, OGLUM11G02190, OGLUM04G04250, OGLUM08G13330, OGLUM03G34640, OGLUM09G12550, OGLUM12G19260, OGLUM09G03120, OGLUM09G07220, OGLUM03G28200, OGLUM03G09910, OGLUM05G20120, OGLUM10G16650, OGLUM01G49740, OGLUM12G19450, OGLUM01G22840, OGLUM04G02780, OGLUM06G01240, OGLUM08G03250, OGLUM05G26310, OGLUM04G17700, OGLUM01G08460,
OGLUM04G14540, OGLUM08G20920, OGLUM04G10350, OGLUM03G29260, OGLUM01G16540, OGLUM10G07030, OGLUM03G06640, OGLUM04G17010, OGLUM01G39070, OGLUM07G02370, OGLUM10G13790, OGLUM09G06460, OGLUM02G20530, OGLUM03G16090, OGLUM08G11790, OGLUM02G04560, OGLUM01G29580, OGLUM09G11410, OGLUM06G15730, OGLUM03G23260, OGLUM03G14330, OGLUM07G00140, OGLUM09G11220, OGLUM12G10510, OGLUM12G13830,
OGLUM02G03000, OGLUM02G38910, OGLUM01G19430, OGLUM07G08280, OGLUM03G28170, OGLUM07G23550, OGLUM04G12030, OGLUM04G26070, OGLUM10G14380, OGLUM05G00290, OGLUM06G01900, OGLUM01G04730, OGLUM11G14480, OGLUM09G04160, OGLUM05G06640, OGLUM01G16710, OGLUM02G02560, OGLUM02G30930, OGLUM09G00700, OGLUM07G27200, OGLUM07G17550, OGLUM02G09660, OGLUM03G19120, OGLUM11G05810, OGLUM09G17320,
OGLUM01G22560, OGLUM01G41400, OGLUM04G09760, OGLUM07G13280, OGLUM11G13250, OGLUM05G07190, OGLUM01G50020, OGLUM08G20050, OGLUM05G09920, OGLUM11G05860, OGLUM06G11920, OGLUM03G30400, OGLUM02G38200, OGLUM08G22380, OGLUM07G04570, OGLUM11G16030, OGLUM08G16640, OGLUM01G31360, OGLUM07G03240, OGLUM07G15590, OGLUM07G24850, OGLUM11G17490, OGLUM04G00930, OGLUM12G14560, OGLUM05G08420,
OGLUM01G11430, OGLUM05G15420, OGLUM01G06020, OGLUM05G22960, OGLUM03G18480, OGLUM02G05440, OGLUM12G02020, OGLUM12G20650, OGLUM01G35570, OGLUM03G09120, OGLUM03G40300, OGLUM05G04440, OGLUM08G02010, OGLUM06G14590, OGLUM03G06970, OGLUM01G17500, OGLUM11G17110, OGLUM11G22810, OGLUM09G14220, OGLUM06G09860, OGLUM07G20960, OGLUM11G19600, OGLUM09G14720, OGLUM03G41510, OGLUM03G17470,
OGLUM02G12830, OGLUM07G05720, OGLUM01G23550, OGLUM06G26650, OGLUM11G05230, OGLUM11G12580, OGLUM06G10530, OGLUM06G21460, OGLUM11G13260, OGLUM01G44330, OGLUM07G15940, OGLUM03G05170, OGLUM03G04610, OGLUM01G24630, OGLUM02G11770, EPlOGLuG00000000263, OGLUM06G12870, OGLUM06G12070, OGLUM10G12700, OGLUM11G05620, OGLUM03G01010, OGLUM03G05200, OGLUM06G17880, OGLUM01G08920, OGLUM06G16140,
OGLUM10G04090, OGLUM08G06150, OGLUM12G16310, OGLUM06G20580, OGLUM06G24670, OGLUM07G09750, OGLUM05G27570, OGLUM12G04470, OGLUM01G29870, OGLUM11G15670, OGLUM02G09810, OGLUM02G35400, OGLUM06G06100, OGLUM01G49010, OGLUM02G35680, OGLUM11G05070, OGLUM07G16890, OGLUM07G23280, OGLUM09G11960, OGLUM01G12490, OGLUM01G26120, OGLUM09G07810, OGLUM04G03230, OGLUM01G06540, OGLUM12G20120,
OGLUM03G19810, OGLUM04G02610, OGLUM01G43910, OGLUM03G36630, OGLUM05G19790, OGLUM03G27110, OGLUM07G21520, OGLUM08G11700, OGLUM03G19490, OGLUM08G16570, OGLUM09G20420, OGLUM01G50280, OGLUM06G26090, OGLUM10G18860, OGLUM03G40800, OGLUM05G19920, OGLUM03G40730, OGLUM06G29600, OGLUM06G04310, OGLUM08G05570, OGLUM02G39400, OGLUM05G26910, OGLUM07G04260, OGLUM03G38660, OGLUM03G10770,
OGLUM05G18350, OGLUM10G10470, OGLUM10G15730, OGLUM07G25160, OGLUM08G07180, OGLUM11G03970, OGLUM03G18570, OGLUM09G15530, OGLUM10G16000, OGLUM01G46800, OGLUM12G05660, OGLUM01G28510, OGLUM06G03580, OGLUM08G04550, OGLUM06G21500, OGLUM05G06510, OGLUM10G00470, OGLUM02G25480, OGLUM03G19800, OGLUM12G14050, OGLUM10G11390, OGLUM11G15760, OGLUM03G18160, OGLUM02G00950, OGLUM11G03930,
OGLUM07G27270, OGLUM06G29740, OGLUM07G16030, OGLUM01G25200, OGLUM12G08920, OGLUM01G49900, OGLUM11G18140, OGLUM01G12700, EPlOGLuG00000002258, OGLUM02G10560, OGLUM02G19150, OGLUM09G19690, OGLUM08G13280, OGLUM05G02990, OGLUM10G08650, OGLUM11G18690, OGLUM07G07660, OGLUM06G16860, OGLUM04G00990, OGLUM03G06490, OGLUM09G18320, OGLUM05G07720, OGLUM02G22760, OGLUM01G00490, OGLUM11G06390,
OGLUM03G31520, OGLUM04G27550, OGLUM01G40520, OGLUM06G16650, OGLUM01G33990, OGLUM11G03700, OGLUM09G16890, OGLUM06G29500, OGLUM02G13280, OGLUM02G33260, OGLUM02G28750, OGLUM10G18620, OGLUM11G15250, OGLUM08G13000, OGLUM08G18740, OGLUM09G12570, OGLUM08G19340, OGLUM11G12800, OGLUM01G08500, OGLUM01G19840, OGLUM03G24750, OGLUM12G10150, OGLUM02G16000, OGLUM05G26350, OGLUM05G14350,
OGLUM03G03590, OGLUM08G17510, OGLUM05G11680, OGLUM05G27680, OGLUM02G30080, OGLUM05G04460, OGLUM12G11230, OGLUM01G46720, OGLUM09G16320, OGLUM04G04490, OGLUM10G11100, OGLUM04G11360, OGLUM01G02540, OGLUM11G16840, OGLUM08G16740, OGLUM03G15150, OGLUM01G40090, OGLUM04G22420, OGLUM08G03150, OGLUM03G21330, OGLUM07G08790, OGLUM07G09920, OGLUM03G35980, OGLUM11G06040, OGLUM03G19820,
OGLUM11G10030, OGLUM03G26110, OGLUM10G04810, OGLUM01G20840, OGLUM01G13790, OGLUM03G41080, OGLUM01G46130, OGLUM04G04770, OGLUM03G30910, OGLUM10G00980, OGLUM04G28950, OGLUM03G07350, OGLUM03G34040, OGLUM01G15540, OGLUM06G26950, OGLUM07G25190, OGLUM02G27910, OGLUM02G02610, OGLUM01G15910, OGLUM05G06070, OGLUM01G22610, OGLUM03G13200, OGLUM02G37230, OGLUM10G12730, OGLUM07G25670,
OGLUM01G04430, OGLUM06G23370, OGLUM11G12120, OGLUM09G19700, OGLUM11G17450, OGLUM06G01980, OGLUM02G18750, OGLUM12G13880, OGLUM03G17920, OGLUM05G07810, OGLUM07G06090, OGLUM06G26510, OGLUM12G18580, OGLUM04G18870, OGLUM11G13390, OGLUM06G00560, OGLUM12G17610, OGLUM11G10480, OGLUM05G12830, OGLUM09G11270, OGLUM07G23880, OGLUM04G16880, OGLUM08G04600, OGLUM03G28450, OGLUM06G14210,
OGLUM02G09090, OGLUM09G00680, OGLUM01G47020, OGLUM10G19490, OGLUM08G14460, OGLUM03G34330, OGLUM07G18010, OGLUM08G25290, OGLUM07G25360, OGLUM03G31410, OGLUM02G08610, OGLUM07G19400, OGLUM08G01220, OGLUM05G02270, OGLUM03G32740, OGLUM06G27490, OGLUM11G18700, OGLUM05G00420, OGLUM06G02330, OGLUM06G01420, OGLUM06G20120, OGLUM08G06580, OGLUM08G00140, OGLUM06G16390, OGLUM04G23300,
OGLUM10G07900, OGLUM01G24620, OGLUM08G19430, OGLUM05G00170, OGLUM05G07320, OGLUM11G11050, OGLUM01G09980, OGLUM06G18300, OGLUM01G46940, OGLUM04G09960, OGLUM06G24160, OGLUM12G15360, OGLUM01G02430, OGLUM03G08430, OGLUM08G09980, OGLUM09G03720, OGLUM08G02390, OGLUM05G28440, OGLUM12G20560, OGLUM01G42710, OGLUM06G06890, OGLUM03G07420, OGLUM01G46450, OGLUM12G10910, OGLUM03G38720,
OGLUM03G00360, OGLUM02G25750, OGLUM12G16540, OGLUM05G10770, OGLUM05G19820, OGLUM09G04730, OGLUM03G02020, OGLUM09G06560, OGLUM05G03020, OGLUM10G14220, OGLUM09G17560, OGLUM03G35070, OGLUM03G29490, OGLUM09G19170, OGLUM11G11500, OGLUM10G09790, OGLUM11G02480, OGLUM05G17430, OGLUM05G11110, OGLUM06G13780, OGLUM04G28410, OGLUM01G36140, OGLUM09G08700, OGLUM10G00360, OGLUM03G07170,
OGLUM01G39720, OGLUM05G21970, OGLUM01G26170, OGLUM05G11270, OGLUM09G06020, OGLUM10G18880, OGLUM11G17260, OGLUM09G16000, OGLUM04G27570, OGLUM08G21820, OGLUM09G00640, OGLUM09G15730, OGLUM07G07680, OGLUM08G08430, OGLUM03G22110, OGLUM12G18330, OGLUM05G24020, OGLUM03G36550, OGLUM09G03150, OGLUM03G31010, OGLUM07G03540, OGLUM05G04590, OGLUM03G23230, OGLUM12G12490, OGLUM07G08720,
OGLUM08G02210, OGLUM07G06060, OGLUM02G05660, OGLUM10G08010, OGLUM10G02260, OGLUM02G03500, OGLUM01G18250, OGLUM05G16800, OGLUM01G24200, OGLUM10G15910, OGLUM04G08280, OGLUM10G02200, OGLUM10G17770, OGLUM02G01040, OGLUM07G21040, OGLUM11G17800, OGLUM06G26830, OGLUM03G41730, OGLUM12G15730, OGLUM03G04130, OGLUM02G09740, OGLUM08G09650, OGLUM02G16880, OGLUM01G47510, OGLUM12G05930,
OGLUM05G03920, OGLUM12G18210, OGLUM05G16830, OGLUM02G06720, OGLUM06G24950, OGLUM10G18010, OGLUM04G17790, OGLUM05G12540, OGLUM08G18110, OGLUM07G26510, OGLUM06G14180, OGLUM03G26500, OGLUM05G04130, OGLUM01G15400, OGLUM03G39440, OGLUM01G27870, OGLUM03G24700, OGLUM01G05120, OGLUM03G11320, EPlOGLuG00000002707, OGLUM03G03150, OGLUM07G13820, OGLUM04G17820, OGLUM03G06610, OGLUM04G13120
